Glycerophospholipid metabolism in Tepidiphilus margaritifer DSM 15129
Subsystem of EMBL GEMs Tepidiphilus margaritifer DSM 15129, a genome-scale metabolic model of Tepidiphilus margaritifer DSM 15129. It holds 135 reactions and 14 genes.
The model file names no subsystems; reactions are grouped by the subsystem or pathway that their identifiers have in BiGG, VMH, KEGG or MetaCyc, so a group may be only a fragment of its pathway.

reaction | equation | compartment | EC | gene rule | PMID
2-acyl-glycerophospho-ethanolamine acyltransferase (n-C14:0) | 2-Acyl-sn-glycero-3-phosphoethanolamine (n-C14:0) + ATP + Tetradecanoate (n-C14:0) => AMP + Phosphatidylethanolamine (ditetradecanoyl, n-C14:0) + Diphosphate | cytosol | - | WP_037990238.1 | -
2-acyl-glycerophospho-ethanolamine acyltransferase (n-C16:0) | 2-Acyl-sn-glycero-3-phosphoethanolamine (n-C16:0) + ATP + Hexadecanoate (n-C16:0) => AMP + Phosphatidylethanolamine (dihexadecanoyl, n-C16:0) + Diphosphate | cytosol | 2.3.1.40 | WP_037990238.1 | -
2-acyl-glycerophospho-ethanolamine acyltransferase (n-C16:1) | 2-Acyl-sn-glycero-3-phosphoethanolamine (n-C16:1) + ATP + Hexadecenoate (n-C16:1) => AMP + Phosphatidylethanolamine (dihexadec-9enoyl, n-C16:1) + Diphosphate | cytosol | - | WP_037990238.1 | -
2-acyl-glycerophospho-ethanolamine acyltransferase (n-C18:0) | 2-Acyl-sn-glycero-3-phosphoethanolamine (n-C18:0) + ATP + Octadecanoate (n-C18:0) => AMP + Phosphatidylethanolamine (dioctadecanoyl, n-C18:0) + Diphosphate | cytosol | 2.3.1.40 | WP_037990238.1 | -
2-acyl-glycerophospho-glycerol acyltransferase (n-C14:0) | 2-Acyl-sn-glycero-3-phosphoglycerol (n-C14:0) + ATP + Tetradecanoate (n-C14:0) => AMP + Phosphatidylglycerol (ditetradecanoyl, n-C14:0) + Diphosphate | cytosol | - | WP_037990238.1 | -
2-acyl-glycerophospho-glycerol acyltransferase (n-C16:0) | 2-Acyl-sn-glycero-3-phosphoglycerol (n-C16:0) + ATP + Hexadecanoate (n-C16:0) => AMP + Phosphatidylglycerol (dihexadecanoyl, n-C16:0) + Diphosphate | cytosol | - | WP_037990238.1 | -
2-acyl-glycerophospho-glycerol acyltransferase (n-C16:1) | 2-Acyl-sn-glycero-3-phosphoglycerol (n-C16:1) + ATP + Hexadecenoate (n-C16:1) => AMP + Phosphatidylglycerol (dihexadec-9-enoyl, n-C16:1) + Diphosphate | cytosol | - | WP_037990238.1 | -
2-acyl-glycerophospho-glycerol acyltransferase (n-C18:0) | 2-Acyl-sn-glycero-3-phosphoglycerol (n-C18:0) + ATP + Octadecanoate (n-C18:0) => AMP + Phosphatidylglycerol (dioctadecanoyl, n-C18:0) + Diphosphate | cytosol | - | WP_037990238.1 | -
Acyl-(acyl carrier protein):phosphate acyltransferase (C12:0) | Dodecanoyl-ACP (n-C12:0ACP) + H+ + Phosphate => Acyl carrier protein + Dodecanoly-phosphate (n-C12:0) | cytosol | - | WP_051240781.1 or (WP_028875088.1 and WP_051240781.1) | -
Acyl-phosphate:glycerol-3-phosphate acyltransferase (C12:0) | Dodecanoly-phosphate (n-C12:0) + Glycerol 3-phosphate => 1-dodecanoyl-sn-glycerol 3-phosphate + H+ + Phosphate | cytosol | - | WP_028874630.1 | -
1-tetradecanoyl-sn-glycerol 3-phosphate O-acyltransferase (n-C12:0) | 1-dodecanoyl-sn-glycerol 3-phosphate + Dodecanoyl-ACP (n-C12:0ACP) => Acyl carrier protein + 1,2-didodecanoyl-sn-glycerol 3-phosphate | cytosol | 2.3.1.51 | WP_028874542.1 | -
CDP-diacylglycerol synthetase (n-C12:0) | CTP + H+ + 1,2-didodecanoyl-sn-glycerol 3-phosphate => CDP-1,2-didodecanoylglycerol + Diphosphate | cytosol | 2.7.7.41 | WP_028874429.1 | -
Phosphatidylglycerol synthase (n-C12:0) | CDP-1,2-didodecanoylglycerol + Glycerol 3-phosphate => CMP + H+ + Phosphatidylglycerophosphate (didodecanoyl, n-C12:0) | cytosol | 2.7.8.5 | WP_028875104.1 | -
Phosphatidylglycerol phosphate phosphatase (n-C14:0) | H2O + Phosphatidylglycerophosphate (didodecanoyl, n-C12:0) => Phosphatidylglycerol (didodecanoyl, n-C12:0) + Phosphate | cytosol | 3.1.3.27 | WP_037989210.1 | -
Phosphatidylserine syntase (n-C12:0) | CDP-1,2-didodecanoylglycerol + L-Serine => CMP + H+ + Phosphatidylserine (didodecanoyl, n-C12:0) | cytosol | 2.7.8.8 | WP_028874500.1 | -
Phosphatidylserine decarboxylase (n-C12:0) | H+ + Phosphatidylserine (didodecanoyl, n-C12:0) => CO2 + Phosphatidylethanolamine (didodecanoyl, n-C12:0) | cytosol | 4.1.1.65 | WP_028874499.1 | -
Phosphatidate phosphatase (n-C12:0) | H2O + 1,2-didodecanoyl-sn-glycerol 3-phosphate => 1,2-Diacyl-sn-glycerol (didodecanoyl, n-C12:0) + Phosphate | cytosol | - | - | -
Diacylglycerol kinase (n-C12:0) | 1,2-Diacyl-sn-glycerol (didodecanoyl, n-C12:0) + ATP => ADP + H+ + 1,2-didodecanoyl-sn-glycerol 3-phosphate | cytosol | - | WP_028874293.1 | -
Acyl-(acyl carrier protein):phosphate acyltransferase (C14:0) | H+ + Myristoyl-ACP (n-C14:0ACP) + Phosphate => Acyl carrier protein + Tetradecanoyl-phosphate (n-C14:0) | cytosol | - | WP_051240781.1 or (WP_028875088.1 and WP_051240781.1) | -
Acyl-phosphate:glycerol-3-phosphate acyltransferase (C14:0) | Glycerol 3-phosphate + Tetradecanoyl-phosphate (n-C14:0) => 1-tetradecanoyl-sn-glycerol 3-phosphate + H+ + Phosphate | cytosol | - | WP_028874630.1 | -
1-tetradecanoyl-sn-glycerol 3-phosphate O-acyltransferase (n-C14:0) | 1-tetradecanoyl-sn-glycerol 3-phosphate + Myristoyl-ACP (n-C14:0ACP) => Acyl carrier protein + 1,2-ditetradecanoyl-sn-glycerol 3-phosphate | cytosol | 2.3.1.51 | WP_028874542.1 | -
CDP-diacylglycerol synthetase (n-C14:0) | CTP + H+ + 1,2-ditetradecanoyl-sn-glycerol 3-phosphate => CDP-1,2-ditetradecanoylglycerol + Diphosphate | cytosol | 2.7.7.41 | WP_028874429.1 | -
Phosphatidylglycerol synthase (n-C14:0) | CDP-1,2-ditetradecanoylglycerol + Glycerol 3-phosphate => CMP + H+ + Phosphatidylglycerophosphate (ditetradecanoyl, n-C14:0) | cytosol | - | - | -
Phosphatidylglycerol phosphate phosphatase (n-C14:0) | H2O + Phosphatidylglycerophosphate (ditetradecanoyl, n-C14:0) => Phosphatidylglycerol (ditetradecanoyl, n-C14:0) + Phosphate | cytosol | - | WP_037989210.1 | -
Phosphatidate phosphatase (n-C14:0) | H2O + 1,2-ditetradecanoyl-sn-glycerol 3-phosphate => 1,2-Diacyl-sn-glycerol (ditetradecanoyl, n-C14:0) + Phosphate | cytosol | - | - | -
Diacylglycerol kinase (n-C14:0) | 1,2-Diacyl-sn-glycerol (ditetradecanoyl, n-C14:0) + ATP => ADP + H+ + 1,2-ditetradecanoyl-sn-glycerol 3-phosphate | cytosol | - | WP_028874293.1 | -
Acyl-(acyl carrier protein):phosphate acyltransferase (C14:1) | H+ + Phosphate + Cis-tetradec-7-enoyl-[acyl-carrier protein] (n-C14:1) => Acyl carrier protein + Tetradecanoyl-phosphate (n-C14:1) | cytosol | - | WP_051240781.1 or (WP_028875088.1 and WP_051240781.1) | -
Acyl-phosphate:glycerol-3-phosphate acyltransferase (C14:1) | Glycerol 3-phosphate + Tetradecanoyl-phosphate (n-C14:1) => 1-tetradec-7-enoyl-sn-glycerol 3-phosphate + H+ + Phosphate | cytosol | - | WP_028874630.1 | -
1-tetradec-7-enoyl-sn-glycerol 3-phosphate O-acyltransferase (n-C14:1) | 1-tetradec-7-enoyl-sn-glycerol 3-phosphate + Cis-tetradec-7-enoyl-[acyl-carrier protein] (n-C14:1) => Acyl carrier protein + 1,2-ditetradec-7-enoyl-sn-glycerol 3-phosphate | cytosol | 2.3.1.51 | WP_028874542.1 | -
CDP-diacylglycerol synthetase (n-C14:1) | CTP + H+ + 1,2-ditetradec-7-enoyl-sn-glycerol 3-phosphate => CDP-1,2-ditetradec-7-enoylglycerol + Diphosphate | cytosol | 2.7.7.41 | WP_028874429.1 | -
Phosphatidylglycerol synthase (n-C14:1) | CDP-1,2-ditetradec-7-enoylglycerol + Glycerol 3-phosphate => CMP + H+ + Phosphatidylglycerophosphate (ditetradec-7-enoyl, n-C14:1) | cytosol | - | - | -
Phosphatidylglycerol phosphate phosphatase (n-C14:1) | H2O + Phosphatidylglycerophosphate (ditetradec-7-enoyl, n-C14:1) => Phosphatidylglycerol (ditetradec-7-enoyl, n-C14:1) + Phosphate | cytosol | - | WP_037989210.1 | -
Phosphatidate phosphatase (n-C14:1) | H2O + 1,2-ditetradec-7-enoyl-sn-glycerol 3-phosphate => 1,2-Diacyl-sn-glycerol (ditetradec-7-enoyl, n-C14:1) + Phosphate | cytosol | - | - | -
Diacylglycerol kinase (n-C14:1) | 1,2-Diacyl-sn-glycerol (ditetradec-7-enoyl, n-C14:1) + ATP => ADP + H+ + 1,2-ditetradec-7-enoyl-sn-glycerol 3-phosphate | cytosol | - | WP_028874293.1 | -
Acyl-(acyl carrier protein):phosphate acyltransferase (C16:0) | H+ + Palmitoyl-ACP (n-C16:0ACP) + Phosphate => Acyl carrier protein + Hexadecanoyl-phosphate (n-C16:0) | cytosol | - | WP_051240781.1 or (WP_028875088.1 and WP_051240781.1) | -
Acyl-phosphate:glycerol-3-phosphate acyltransferase (C16:0) | Glycerol 3-phosphate + Hexadecanoyl-phosphate (n-C16:0) => 1-hexadecanoyl-sn-glycerol 3-phosphate + H+ + Phosphate | cytosol | - | WP_028874630.1 | -
1-hexadecanoyl-sn-glycerol 3-phosphate O-acyltransferase (n-C16:0) | 1-hexadecanoyl-sn-glycerol 3-phosphate + Palmitoyl-ACP (n-C16:0ACP) => Acyl carrier protein + 1,2-dihexadecanoyl-sn-glycerol 3-phosphate | cytosol | 2.3.1.51 | WP_028874542.1 | -
CDP-diacylglycerol synthetase (n-C16:0) | CTP + H+ + 1,2-dihexadecanoyl-sn-glycerol 3-phosphate => CDP-1,2-dihexadecanoylglycerol + Diphosphate | cytosol | 2.7.7.41 | WP_028874429.1 | -
CDPPT160 | CDP-1,2-dihexadecanoylglycerol + Myo-Inositol => CMP + H+ + Phosphatidyl 1D myo inositol | cytosol | - | - | -
Phosphatidylglycerol synthase (n-C16:0) | CDP-1,2-dihexadecanoylglycerol + Glycerol 3-phosphate => CMP + H+ + Phosphatidylglycerophosphate (dihexadecanoyl, n-C16:0) | cytosol | 2.7.8.5 | WP_028875104.1 | -
Phosphatidylglycerol phosphate phosphatase (n-C16:0) | H2O + Phosphatidylglycerophosphate (dihexadecanoyl, n-C16:0) => Phosphatidylglycerol (dihexadecanoyl, n-C16:0) + Phosphate | cytosol | 3.1.3.27 | WP_037989210.1 | -
Phosphatidylserine syntase (n-C16:0) | CDP-1,2-dihexadecanoylglycerol + L-Serine => CMP + H+ + Phosphatidylserine (dihexadecanoyl, n-C16:0) | cytosol | 2.7.8.8 | WP_028874500.1 | -
Phosphatidylserine decarboxylase (n-C16:0) | H+ + Phosphatidylserine (dihexadecanoyl, n-C16:0) => CO2 + Phosphatidylethanolamine (dihexadecanoyl, n-C16:0) | cytosol | 4.1.1.65 | WP_028874499.1 | -
Acyl-(acyl carrier protein):phosphate acyltransferase (C16:1) | H+ + Cis-hexadec-9-enoyl-[acyl-carrier protein] (n-C16:1) + Phosphate => Acyl carrier protein + Hexadecanoyl-phosphate (n-C16:1) | cytosol | - | WP_051240781.1 or (WP_028875088.1 and WP_051240781.1) | -
Acyl-phosphate:glycerol-3-phosphate acyltransferase (C16:1) | Glycerol 3-phosphate + Hexadecanoyl-phosphate (n-C16:1) => 1-hexadec-9-enoyl-sn-glycerol 3-phosphate + H+ + Phosphate | cytosol | - | WP_028874630.1 | -
1-hexadec-7-enoyl-sn-glycerol 3-phosphate O-acyltransferase (n-C16:1) | 1-hexadec-9-enoyl-sn-glycerol 3-phosphate + Cis-hexadec-9-enoyl-[acyl-carrier protein] (n-C16:1) => Acyl carrier protein + 1,2-dihexadec-9-enoyl-sn-glycerol 3-phosphate | cytosol | 2.3.1.51 | WP_028874542.1 | -
CDP-diacylglycerol synthetase (n-C16:1) | CTP + H+ + 1,2-dihexadec-9-enoyl-sn-glycerol 3-phosphate => CDP-1,2-dihexadec-9-enoylglycerol + Diphosphate | cytosol | 2.7.7.41 | WP_028874429.1 | -
Phosphatidylglycerol synthase (n-C16:1) | CDP-1,2-dihexadec-9-enoylglycerol + Glycerol 3-phosphate => CMP + H+ + Phosphatidylglycerophosphate (dihexadec-9-enoyl, n-C16:1) | cytosol | 2.7.8.5 | WP_028875104.1 | -
Phosphatidylglycerol phosphate phosphatase (n-C16:1) | H2O + Phosphatidylglycerophosphate (dihexadec-9-enoyl, n-C16:1) => Phosphatidylglycerol (dihexadec-9-enoyl, n-C16:1) + Phosphate | cytosol | 3.1.3.27 | WP_037989210.1 | -
Phosphatidylserine syntase (n-C16:1) | CDP-1,2-dihexadec-9-enoylglycerol + L-Serine => CMP + H+ + Phosphatidylserine (dihexadec-9-enoyl, n-C16:1) | cytosol | 2.7.8.8 | WP_028874500.1 | -
Phosphatidylserine decarboxylase (n-C16:1) | H+ + Phosphatidylserine (dihexadec-9-enoyl, n-C16:1) => CO2 + Phosphatidylethanolamine (dihexadec-9enoyl, n-C16:1) | cytosol | 4.1.1.65 | WP_028874499.1 | -
Acyl-(acyl carrier protein):phosphate acyltransferase (C18:0) | H+ + Octadecanoyl-ACP (n-C18:0ACP) + Phosphate => Acyl carrier protein + Octadecanoyl-phosphate (n-C18:0) | cytosol | - | WP_051240781.1 or (WP_028875088.1 and WP_051240781.1) | -
Acyl-phosphate:glycerol-3-phosphate acyltransferase (C18:0) | Glycerol 3-phosphate + Octadecanoyl-phosphate (n-C18:0) => 1-octadecanoyl-sn-glycerol 3-phosphate + H+ + Phosphate | cytosol | - | WP_028874630.1 | -
1-octadecanoyl-sn-glycerol 3-phosphate O-acyltransferase (n-C18:0) | 1-octadecanoyl-sn-glycerol 3-phosphate + Octadecanoyl-ACP (n-C18:0ACP) => Acyl carrier protein + 1,2-dioctadecanoyl-sn-glycerol 3-phosphate | cytosol | 2.3.1.51 | WP_028874542.1 | -
CDP-diacylglycerol synthetase (n-C18:0) | CTP + H+ + 1,2-dioctadecanoyl-sn-glycerol 3-phosphate => CDP-1,2-dioctadecanoylglycerol + Diphosphate | cytosol | 2.7.7.41 | WP_028874429.1 | -
Phosphatidylglycerol synthase (n-C18:0) | CDP-1,2-dioctadecanoylglycerol + Glycerol 3-phosphate => CMP + H+ + Phosphatidylglycerophosphate (dioctadecanoyl, n-C18:0) | cytosol | 2.7.8.5 | WP_028875104.1 | -
Phosphatidylglycerol phosphate phosphatase (n-C18:0) | H2O + Phosphatidylglycerophosphate (dioctadecanoyl, n-C18:0) => Phosphatidylglycerol (dioctadecanoyl, n-C18:0) + Phosphate | cytosol | 3.1.3.27 | WP_037989210.1 | -
Phosphatidylserine syntase (n-C18:0) | CDP-1,2-dioctadecanoylglycerol + L-Serine => CMP + H+ + Phosphatidylserine (dioctadecanoyl, n-C18:0) | cytosol | 2.7.8.8 | WP_028874500.1 | -
Phosphatidylserine decarboxylase (n-C18:0) | H+ + Phosphatidylserine (dioctadecanoyl, n-C18:0) => CO2 + Phosphatidylethanolamine (dioctadecanoyl, n-C18:0) | cytosol | 4.1.1.65 | WP_028874499.1 | -
Phosphatidate phosphatase (n-C18:0) | H2O + 1,2-dioctadecanoyl-sn-glycerol 3-phosphate => 1,2-Diacyl-sn-glycerol (dioctadecanoyl, n-C18:0) + Phosphate | cytosol | - | - | -
Diacylglycerol kinase (n-C18:0) | 1,2-Diacyl-sn-glycerol (dioctadecanoyl, n-C18:0) + ATP => ADP + H+ + 1,2-dioctadecanoyl-sn-glycerol 3-phosphate | cytosol | - | WP_028874293.1 | -
Acyl-(acyl carrier protein):phosphate acyltransferase (C18:1) | H+ + Cis-octadec-11-enoyl-[acyl-carrier protein] (n-C18:1) + Phosphate => Acyl carrier protein + Octadecanoyl-phosphate (n-C18:1) | cytosol | - | WP_051240781.1 or (WP_028875088.1 and WP_051240781.1) | -
Acyl-phosphate:glycerol-3-phosphate acyltransferase (C18:1) | Glycerol 3-phosphate + Octadecanoyl-phosphate (n-C18:1) => 1-octadec-11-enoyl-sn-glycerol 3-phosphate + H+ + Phosphate | cytosol | - | WP_028874630.1 | -
1-octadec-7-enoyl-sn-glycerol 3-phosphate O-acyltransferase (n-C18:1) | 1-octadec-11-enoyl-sn-glycerol 3-phosphate + Cis-octadec-11-enoyl-[acyl-carrier protein] (n-C18:1) => Acyl carrier protein + 1,2-dioctadec-11-enoyl-sn-glycerol 3-phosphate | cytosol | 2.3.1.51 | WP_028874542.1 | -
CDP-diacylglycerol synthetase (n-C18:1) | CTP + H+ + 1,2-dioctadec-11-enoyl-sn-glycerol 3-phosphate => CDP-1,2-dioctadec-11-enoylglycerol + Diphosphate | cytosol | 2.7.7.41 | WP_028874429.1 | -
Phosphatidylglycerol synthase (n-C18:1) | CDP-1,2-dioctadec-11-enoylglycerol + Glycerol 3-phosphate => CMP + H+ + Phosphatidylglycerophosphate (dioctadec-11-enoyl, n-C18:1) | cytosol | 2.7.8.5 | WP_028875104.1 | -
Phosphatidylglycerol phosphate phosphatase (n-C18:1) | H2O + Phosphatidylglycerophosphate (dioctadec-11-enoyl, n-C18:1) => Phosphatidylglycerol (dioctadec-11-enoyl, n-C18:1) + Phosphate | cytosol | 3.1.3.27 | WP_037989210.1 | -
Phosphatidylserine syntase (n-C18:1) | CDP-1,2-dioctadec-11-enoylglycerol + L-Serine => CMP + H+ + Phosphatidylserine (dioctadec-11-enoyl, n-C18:1) | cytosol | 2.7.8.8 | WP_028874500.1 | -
Phosphatidylserine decarboxylase (n-C18:1) | H+ + Phosphatidylserine (dioctadec-11-enoyl, n-C18:1) => CO2 + Phosphatidylethanolamine (dioctadec-11-enoyl, n-C18:1) | cytosol | 4.1.1.65 | WP_028874499.1 | -
Diacylglycerol kinase (n-C16:0) | 1,2-Diacyl-sn-glycerol (dihexadecanoyl, n-C16:0) + ATP => ADP + H+ + 1,2-dihexadecanoyl-sn-glycerol 3-phosphate | cytosol | 2.7.1.107 | WP_028874293.1 | -
Diacylglycerol kinase (n-C16:1) | 1,2-Diacyl-sn-glycerol (dihexadec-9-enoyl, n-C16:1) + ATP => ADP + H+ + 1,2-dihexadec-9-enoyl-sn-glycerol 3-phosphate | cytosol | - | WP_028874293.1 | -
Diacylglycerol kinase (n-C18:1) | 1,2-Diacyl-sn-glycerol (dioctadec-11-enoyl, n-C18:1) + ATP => ADP + H+ + 1,2-dioctadec-11-enoyl-sn-glycerol 3-phosphate | cytosol | - | WP_028874293.1 | -
Lysophospholipase L2 (2-acylglycerophosphotidate, n-C12:0) | 2-dodecanoyl-sn-glycerol 3-phosphate + H2O => Dodecanoate (n-C12:0) + Glycerol 3-phosphate + 2 H+ | cytosol | 3.1.1.5 | - | -
2-acyl-glycerophospho-ethanolamine acyltransferase (n-C12:0) | 2-Acyl-sn-glycero-3-phosphoethanolamine (n-C12:0) + ATP + Dodecanoate (n-C12:0) => AMP + Phosphatidylethanolamine (didodecanoyl, n-C12:0) + Diphosphate | cytosol | - | WP_037990238.1 | -
2-acyl-glycerophospho-glycerol acyltransferase (n-C12:0) | 2-Acyl-sn-glycero-3-phosphoglycerol (n-C12:0) + ATP + Dodecanoate (n-C12:0) => AMP + Phosphatidylglycerol (didodecanoyl, n-C12:0) + Diphosphate | cytosol | - | WP_037990238.1 | -
Glycerol-3-phosphate dehydrogenase (NAD) | Glycerol 3-phosphate + NAD+ <=> Dihydroxyacetone phosphate + H+ + NADH | cytosol | 1.1.1.94 | WP_028874256.1 | -
Glycerol-3-phosphate dehydrogenase (NADP) | Dihydroxyacetone phosphate + H+ + NADPH => Glycerol 3-phosphate + NADP+ | cytosol | 1.1.1.94 | WP_028874256.1 | -
Lysophospholipase L2 (2-acylglycerophosphotidate, n-C14:1) | 2-tetradec-7-enoyl-sn-glycerol 3-phosphate + H2O => Glycerol 3-phosphate + 2 H+ + Tetradecenoate (n-C14:1) | cytosol | 3.1.1.5 | - | -
2-acyl-glycerophospho-ethanolamine acyltransferase (n-C14:1) | 2-Acyl-sn-glycero-3-phosphoethanolamine (n-C14:1) + ATP + Tetradecenoate (n-C14:1) => AMP + Phosphatidylethanolamine (ditetradec-7-enoyl, n-C14:1) + Diphosphate | cytosol | - | WP_037990238.1 | -
2-acyl-glycerophospho-glycerol acyltransferase (n-C14:1) | 2-Acyl-sn-glycero-3-phosphoglycerol (n-C14:1) + ATP + Tetradecenoate (n-C14:1) => AMP + Phosphatidylglycerol (ditetradec-7-enoyl, n-C14:1) + Diphosphate | cytosol | - | WP_037990238.1 | -
Lysophospholipase L2 (2-acylglycerophosphotidate, n-C18:1) | 2-octadec-11-enoyl-sn-glycerol 3-phosphate + H2O => Glycerol 3-phosphate + 2 H+ + Octadecenoate (n-C18:1) | cytosol | - | - | -
2-acyl-glycerophospho-ethanolamine acyltransferase (n-C18:1) | 2-Acyl-sn-glycero-3-phosphoethanolamine (n-C18:1) + ATP + Octadecenoate (n-C18:1) => AMP + Phosphatidylethanolamine (dioctadec-11-enoyl, n-C18:1) + Diphosphate | cytosol | - | WP_037990238.1 | -
2-acyl-glycerophospho-glycerol acyltransferase (n-C18:1) | 2-Acyl-sn-glycero-3-phosphoglycerol (n-C18:1) + ATP + Octadecenoate (n-C18:1) => AMP + Phosphatidylglycerol (dioctadec-11-enoyl, n-C18:1) + Diphosphate | cytosol | - | WP_037990238.1 | -
Phosphatidylglycerol phosphate phosphatase (periplasm, n-C14:0) | H2O + Phosphatidylglycerophosphate (didodecanoyl, n-C12:0) => Phosphatidylglycerol (didodecanoyl, n-C12:0) + Phosphate | periplasm | 3.1.3.27 | WP_037989210.1 | -
Cardiolipin synthase (periplasmic, n-C12:0) | 2 Phosphatidylglycerol (didodecanoyl, n-C12:0) <=> Cardiolipin (tetradodecanoyl, n-C12:0) + Glycerol | periplasm | - | WP_028874081.1 | -
Cardiolipin hydrolase (periplasm, n-C12:0) | Cardiolipin (tetradodecanoyl, n-C12:0) + H2O => H+ + 1,2-didodecanoyl-sn-glycerol 3-phosphate + Phosphatidylglycerol (didodecanoyl, n-C12:0) | periplasm | - | - | -
Phospholipase A1 (phosphatidate, n-C12:0) (periplasm) | H2O + 1,2-didodecanoyl-sn-glycerol 3-phosphate => 2-dodecanoyl-sn-glycerol 3-phosphate + Dodecanoate (n-C12:0) | periplasm | 3.1.1.32 | - | -
Phospholipase A1 (phosphatidylglycerol, n-C12:0) (periplasm) | H2O + Phosphatidylglycerol (didodecanoyl, n-C12:0) => 2-Acyl-sn-glycero-3-phosphoglycerol (n-C12:0) + Dodecanoate (n-C12:0) + H+ | periplasm | - | - | -
Cardiolipin synthase (periplasmic, n-C14:0) | 2 Phosphatidylglycerol (ditetradecanoyl, n-C14:0) <=> Cardiolipin (tetratetradecanoyl, n-C14:0) + Glycerol | periplasm | - | WP_028874081.1 | -
Cardiolipin hydrolase (periplasm, n-C14:0) | Cardiolipin (tetratetradecanoyl, n-C14:0) + H2O => H+ + 1,2-ditetradecanoyl-sn-glycerol 3-phosphate + Phosphatidylglycerol (ditetradecanoyl, n-C14:0) | periplasm | - | - | -
Phospholipase A2 (phosphatidate, n-C14:0) (periplasm) | H2O + 1,2-ditetradecanoyl-sn-glycerol 3-phosphate => 1-tetradecanoyl-sn-glycerol 3-phosphate + H+ + Tetradecanoate (n-C14:0) | periplasm | 3.1.1.4 | - | -
Lysophospholipase L1 (2-acylglycerophosphotidate, n-C14:0) (periplasm) | 1-tetradecanoyl-sn-glycerol 3-phosphate + H2O => Glycerol 3-phosphate + H+ + Tetradecanoate (n-C14:0) | periplasm | 3.1.1.5 | WP_051240634.1 | -
Phospholipase A1 (phosphatidylglycerol, n-C14:0) (periplasm) | H2O + Phosphatidylglycerol (ditetradecanoyl, n-C14:0) => 2-Acyl-sn-glycero-3-phosphoglycerol (n-C14:0) + H+ + Tetradecanoate (n-C14:0) | periplasm | - | - | -
Cardiolipin synthase (periplasmic, n-C14:1) | 2 Phosphatidylglycerol (ditetradec-7-enoyl, n-C14:1) <=> Cardiolipin (tetratetradec-7-enoyl, n-C14:1) + Glycerol | periplasm | - | WP_028874081.1 | -
Cardiolipin hydrolase (periplasm, n-C14:1) | Cardiolipin (tetratetradec-7-enoyl, n-C14:1) + H2O => H+ + 1,2-ditetradec-7-enoyl-sn-glycerol 3-phosphate + Phosphatidylglycerol (ditetradec-7-enoyl, n-C14:1) | periplasm | - | - | -
Phospholipase A1 (phosphatidate, n-C14:1) (periplasm) | H2O + 1,2-ditetradec-7-enoyl-sn-glycerol 3-phosphate => 2-tetradec-7-enoyl-sn-glycerol 3-phosphate + Tetradecenoate (n-C14:1) | periplasm | 3.1.1.32 | - | -
Phospholipase A1 (phosphatidylglycerol, n-C14:1) (periplasm) | H2O + Phosphatidylglycerol (ditetradec-7-enoyl, n-C14:1) => 2-Acyl-sn-glycero-3-phosphoglycerol (n-C14:1) + H+ + Tetradecenoate (n-C14:1) | periplasm | - | - | -
Cardiolipin synthase (periplasmic, n-C16:0) | 2 Phosphatidylglycerol (dihexadecanoyl, n-C16:0) <=> Cardiolipin (tetrahexadecanoyl, n-C16:0) + Glycerol | periplasm | - | WP_028874081.1 | -
Cardiolipin hydrolase (periplasm, n-C16:0) | Cardiolipin (tetrahexadecanoyl, n-C16:0) + H2O => H+ + 1,2-dihexadecanoyl-sn-glycerol 3-phosphate + Phosphatidylglycerol (dihexadecanoyl, n-C16:0) | periplasm | - | - | -
Phospholipase A2 (phosphatidate, n-C16:0) (periplasm) | H2O + 1,2-dihexadecanoyl-sn-glycerol 3-phosphate => 1-hexadecanoyl-sn-glycerol 3-phosphate + H+ + Hexadecanoate (n-C16:0) | periplasm | 3.1.1.4 | - | -
Lysophospholipase L1 (2-acylglycerophosphotidate, n-C16:0) (periplasm) | 1-hexadecanoyl-sn-glycerol 3-phosphate + H2O => Glycerol 3-phosphate + H+ + Hexadecanoate (n-C16:0) | periplasm | 3.1.1.5 | WP_051240634.1 | -
Phospholipase A1 (phosphatidylglycerol, n-C16:0) (periplasm) | H2O + Phosphatidylglycerol (dihexadecanoyl, n-C16:0) => 2-Acyl-sn-glycero-3-phosphoglycerol (n-C16:0) + H+ + Hexadecanoate (n-C16:0) | periplasm | - | - | -
Cardiolipin synthase (periplasmic, n-C16:1) | 2 Phosphatidylglycerol (dihexadec-9-enoyl, n-C16:1) <=> Cardiolipin (tetrahexadec-9-enoyl, n-C16:1) + Glycerol | periplasm | - | WP_028874081.1 | -
Cardiolipin hydrolase (periplasm, n-C16:1) | Cardiolipin (tetrahexadec-9-enoyl, n-C16:1) + H2O => H+ + 1,2-dihexadec-9-enoyl-sn-glycerol 3-phosphate + Phosphatidylglycerol (dihexadec-9-enoyl, n-C16:1) | periplasm | - | - | -
Phospholipase A2 (phosphatidate, n-C16:1) (periplasm) | H2O + 1,2-dihexadec-9-enoyl-sn-glycerol 3-phosphate => 1-hexadec-9-enoyl-sn-glycerol 3-phosphate + H+ + Hexadecenoate (n-C16:1) | periplasm | - | - | -
Lysophospholipase L1 (2-acylglycerophosphotidate, n-C16:1) (periplasm) | 1-hexadec-9-enoyl-sn-glycerol 3-phosphate + H2O => Glycerol 3-phosphate + H+ + Hexadecenoate (n-C16:1) | periplasm | - | WP_051240634.1 | -
Phospholipase A1 (phosphatidylglycerol, n-C16:1) (periplasm) | H2O + Phosphatidylglycerol (dihexadec-9-enoyl, n-C16:1) => 2-Acyl-sn-glycero-3-phosphoglycerol (n-C16:1) + H+ + Hexadecenoate (n-C16:1) | periplasm | - | - | -
Cardiolipin synthase (periplasmic, n-C18:0) | 2 Phosphatidylglycerol (dioctadecanoyl, n-C18:0) <=> Cardiolipin (tetraoctadecanoyl, n-C18:0) + Glycerol | periplasm | - | WP_028874081.1 | -
Cardiolipin hydrolase (periplasm, n-C18:0) | Cardiolipin (tetraoctadecanoyl, n-C18:0) + H2O => H+ + 1,2-dioctadecanoyl-sn-glycerol 3-phosphate + Phosphatidylglycerol (dioctadecanoyl, n-C18:0) | periplasm | - | - | -
Phospholipase A2 (phosphatidate, n-C18:0) (periplasm) | H2O + 1,2-dioctadecanoyl-sn-glycerol 3-phosphate => 1-octadecanoyl-sn-glycerol 3-phosphate + H+ + Octadecanoate (n-C18:0) | periplasm | 3.1.1.4 | - | -
Lysophospholipase L1 (2-acylglycerophosphotidate, n-C18:0) (periplasm) | 1-octadecanoyl-sn-glycerol 3-phosphate + H2O => Glycerol 3-phosphate + H+ + Octadecanoate (n-C18:0) | periplasm | 3.1.1.5 | WP_051240634.1 | -
Phospholipase A1 (phosphatidylglycerol, n-C18:0) (periplasm) | H2O + Phosphatidylglycerol (dioctadecanoyl, n-C18:0) => 2-Acyl-sn-glycero-3-phosphoglycerol (n-C18:0) + H+ + Octadecanoate (n-C18:0) | periplasm | - | - | -
Cardiolipin synthase (periplasmic, n-C18:1) | 2 Phosphatidylglycerol (dioctadec-11-enoyl, n-C18:1) <=> Cardiolipin (tetraoctadec-11-enoyl, n-C18:1) + Glycerol | periplasm | - | WP_028874081.1 | -
Cardiolipin hydrolase (periplasm, n-C18:1) | Cardiolipin (tetraoctadec-11-enoyl, n-C18:1) + H2O => H+ + 1,2-dioctadec-11-enoyl-sn-glycerol 3-phosphate + Phosphatidylglycerol (dioctadec-11-enoyl, n-C18:1) | periplasm | - | - | -
Phospholipase A1 (phosphatidate, n-C18:1) (periplasm) | H2O + 1,2-dioctadec-11-enoyl-sn-glycerol 3-phosphate => 2-octadec-11-enoyl-sn-glycerol 3-phosphate + Octadecenoate (n-C18:1) | periplasm | - | - | -
Phospholipase A1 (phosphatidylglycerol, n-C18:1) (periplasm) | H2O + Phosphatidylglycerol (dioctadec-11-enoyl, n-C18:1) => 2-Acyl-sn-glycero-3-phosphoglycerol (n-C18:1) + H+ + Octadecenoate (n-C18:1) | periplasm | - | - | -
Phosphatidylglycerol phosphate phosphatase (periplasm, n-C14:0) | H2O + Phosphatidylglycerophosphate (ditetradecanoyl, n-C14:0) => Phosphatidylglycerol (ditetradecanoyl, n-C14:0) + Phosphate | periplasm | - | WP_037989210.1 | -
Phosphatidylglycerol phosphate phosphatase (periplasm, n-C14:1) | H2O + Phosphatidylglycerophosphate (ditetradec-7-enoyl, n-C14:1) => Phosphatidylglycerol (ditetradec-7-enoyl, n-C14:1) + Phosphate | periplasm | - | WP_037989210.1 | -
Phosphatidylglycerol phosphate phosphatase (periplasm, n-C16:0) | H2O + Phosphatidylglycerophosphate (dihexadecanoyl, n-C16:0) => Phosphatidylglycerol (dihexadecanoyl, n-C16:0) + Phosphate | periplasm | 3.1.3.27 | WP_037989210.1 | -
Phosphatidylglycerol phosphate phosphatase (periplasm, n-C16:1) | H2O + Phosphatidylglycerophosphate (dihexadec-9-enoyl, n-C16:1) => Phosphatidylglycerol (dihexadec-9-enoyl, n-C16:1) + Phosphate | periplasm | 3.1.3.27 | WP_037989210.1 | -
Phosphatidylglycerol phosphate phosphatase (periplasm, n-C18:0) | H2O + Phosphatidylglycerophosphate (dioctadecanoyl, n-C18:0) => Phosphatidylglycerol (dioctadecanoyl, n-C18:0) + Phosphate | periplasm | 3.1.3.27 | WP_037989210.1 | -
Phosphatidylglycerol phosphate phosphatase (periplasm, n-C18:1) | H2O + Phosphatidylglycerophosphate (dioctadec-11-enoyl, n-C18:1) => Phosphatidylglycerol (dioctadec-11-enoyl, n-C18:1) + Phosphate | periplasm | 3.1.3.27 | WP_037989210.1 | -
Phospholipase A1 (phosphatidylethanolamine, n-C12:0) (periplasm) | H2O + Phosphatidylethanolamine (didodecanoyl, n-C12:0) => 2-Acyl-sn-glycero-3-phosphoethanolamine (n-C12:0) + Dodecanoate (n-C12:0) + H+ | periplasm | - | - | -
Phospholipase A1 (phosphatidylethanolamine, n-C14:0) (periplasm) | H2O + Phosphatidylethanolamine (ditetradecanoyl, n-C14:0) => 2-Acyl-sn-glycero-3-phosphoethanolamine (n-C14:0) + H+ + Tetradecanoate (n-C14:0) | periplasm | - | - | -
Phospholipase A1 (phosphatidylethanolamine, n-C14:1) (periplasm) | H2O + Phosphatidylethanolamine (ditetradec-7-enoyl, n-C14:1) => 2-Acyl-sn-glycero-3-phosphoethanolamine (n-C14:1) + H+ + Tetradecenoate (n-C14:1) | periplasm | - | - | -
Phospholipase A1 (phosphatidylethanolamine, n-C16:0) (periplasm) | H2O + Phosphatidylethanolamine (dihexadecanoyl, n-C16:0) => 2-Acyl-sn-glycero-3-phosphoethanolamine (n-C16:0) + H+ + Hexadecanoate (n-C16:0) | periplasm | 3.1.1.32 | - | -
Phospholipase A1 (phosphatidylethanolamine, n-C16:1) (periplasm) | H2O + Phosphatidylethanolamine (dihexadec-9enoyl, n-C16:1) => 2-Acyl-sn-glycero-3-phosphoethanolamine (n-C16:1) + H+ + Hexadecenoate (n-C16:1) | periplasm | - | - | -
Phospholipase A1 (phosphatidylethanolamine, n-C18:0) (periplasm) | H2O + Phosphatidylethanolamine (dioctadecanoyl, n-C18:0) => 2-Acyl-sn-glycero-3-phosphoethanolamine (n-C18:0) + H+ + Octadecanoate (n-C18:0) | periplasm | 3.1.1.32 | - | -
Phospholipase A1 (phosphatidylethanolamine, n-C18:1) (periplasm) | H2O + Phosphatidylethanolamine (dioctadec-11-enoyl, n-C18:1) => 2-Acyl-sn-glycero-3-phosphoethanolamine (n-C18:1) + H+ + Octadecenoate (n-C18:1) | periplasm | - | - | -
Phospholipase A2 (phosphatidylethanolamine, n-C12:0) (periplasm) | H2O + Phosphatidylethanolamine (didodecanoyl, n-C12:0) => 1-Acyl-sn-glycero-3-phosphoethanolamine (n-C12:0) + Dodecanoate (n-C12:0) + H+ | periplasm | - | - | -
Lysophospholipase L1 (2-acylglycerophosphoethanolamine, n-C12:0) (periplasm) | 1-Acyl-sn-glycero-3-phosphoethanolamine (n-C12:0) + H2O => Dodecanoate (n-C12:0) + Sn-Glycero-3-phosphoethanolamine + H+ | periplasm | - | WP_051240634.1 | -
Phospholipase A2 (phosphatidylethanolamine, n-C16:0) (periplasm) | H2O + Phosphatidylethanolamine (dihexadecanoyl, n-C16:0) => 1-Acyl-sn-glycero-3-phosphoethanolamine (n-C16:0) + H+ + Hexadecanoate (n-C16:0) | periplasm | - | - | -
Lysophospholipase L1 (2-acylglycerophosphoethanolamine, n-C16:0) (periplasm) | 1-Acyl-sn-glycero-3-phosphoethanolamine (n-C16:0) + H2O => Sn-Glycero-3-phosphoethanolamine + H+ + Hexadecanoate (n-C16:0) | periplasm | - | WP_051240634.1 | -
Phospholipase A2 (phosphatidylethanolamine, n-C18:0) (periplasm) | H2O + Phosphatidylethanolamine (dioctadecanoyl, n-C18:0) => 1-Acyl-sn-glycero-3-phosphoethanolamine (n-C18:0) + H+ + Octadecanoate (n-C18:0) | periplasm | - | - | -
Lysophospholipase L1 (2-acylglycerophosphoethanolamine, n-C18:0) (periplasm) | 1-Acyl-sn-glycero-3-phosphoethanolamine (n-C18:0) + H2O => Sn-Glycero-3-phosphoethanolamine + H+ + Octadecanoate (n-C18:0) | periplasm | - | WP_051240634.1 | -

Genes: WP_037990238.1, WP_051240781.1, WP_028875088.1, WP_028874542.1, WP_028874630.1, WP_028874081.1, WP_028874293.1, WP_028874429.1, WP_028874256.1, WP_051240634.1, WP_037989210.1, WP_028875104.1, WP_028874499.1, WP_028874500.1